Coenzyme A biosynthesis in Pseudomonas anguilliseptica

Class: Cofactor biosynthesis. Proteins placed by automatic annotation (unreviewed entries).

Sub-pathway: CoA from (R)-pantothenate
Step 1 of 5: pantothenate kinase (EC 2.7.1.33). Genes: coaX (SAMN05421553_0990, A0A1H4T730)
  (R)-pantothenate + ATP = (R)-4'-phosphopantothenate + ADP + H(+) [RHEA:16373]
Step 3 of 5: phosphopantothenoylcysteine decarboxylase (EC 4.1.1.36); phosphopantothenate--cysteine ligase (CTP) (EC 6.3.2.5). Genes: coaBC (SAMN05421553_1981, A0A1H4XPI1)
  N-[(R)-4-phosphopantothenoyl]-L-cysteine + H(+) = (R)-4'-phosphopantetheine + CO2 [RHEA:16793]
  (R)-4'-phosphopantothenate + L-cysteine + CTP = N-[(R)-4-phosphopantothenoyl]-L-cysteine + CMP + diphosphate + H(+) [RHEA:19397]
Step 4 of 5: pantetheine-phosphate adenylyltransferase (EC 2.7.7.3). Genes: coaD (SAMN05421553_2185, A0A1H4YKA0)
  (R)-4'-phosphopantetheine + ATP + H(+) = 3'-dephospho-CoA + diphosphate [RHEA:19801]
Step 5 of 5: dephospho-CoA kinase (EC 2.7.1.24). Genes: coaE (SAMN05421553_2649, A0A1H5AM48)
  3'-dephospho-CoA + ATP = ADP + CoA + H(+) [RHEA:18245]
